Organism: Tolypocladium paradoxum. Proteins placed by automatic annotation (unreviewed entries).

Sub-pathway: (R)-lactate from methylglyoxal
Step 1 of 2: lactoylglutathione lyase (EC 4.4.1.5). Genes: TPAR_01322 (A0A2S4L7V1)
  (R)-S-lactoylglutathione = methylglyoxal + glutathione [RHEA:19069]
Step 2 of 2: hydroxyacylglutathione hydrolase (EC 3.1.2.6). Genes: TPAR_04561 (A0A2S4KYI1)
  an S-(2-hydroxyacyl)glutathione + H2O = a 2-hydroxy carboxylate + glutathione + H(+) [RHEA:21864]

Pathway: methylglyoxal degradation (secondary metabolite metabolism) in Tolypocladium paradoxum.
